A KEGG organism pathway
Organism: Streptococcus didelphis (Prokaryotes > Bacteria > Bacilli > Streptococcus)
Derived from the reference map by orthology, which does not show that the pathway is active here.
Only part of this genome's gene assignments is listed here.

Reactions
- D-Fructose 6-phosphate => D-Fructose 1,6-bisphosphate. ATP + D-Fructose 6-phosphate <=> ADP + D-Fructose 1,6-bisphosphate (R00756, EC 2.7.1.11). Catalysed by 6-phosphofructokinase 1: pfkA (N1495_04895).
- D-Fructose 1,6-bisphosphate <=> D-Glyceraldehyde 3-phosphate. D-Fructose 1,6-bisphosphate <=> Glycerone phosphate + D-Glyceraldehyde 3-phosphate (R01068, EC 4.1.2.13). Catalysed by fructose-bisphosphate aldolase, class II: N1495_00270.
- D-Glyceraldehyde 3-phosphate <=> Glycerone phosphate (R01015, EC 5.3.1.1). Catalysed by triosephosphate isomerase (TIM): tpiA (N1495_06565).
- D-Fructose 1-phosphate <=> Glycerone phosphate + D-Glyceraldehyde (R02568, EC 4.1.2.13). Catalysed by fructose-bisphosphate aldolase, class II: N1495_00270.
- D-Fructose => D-Fructose 1-phosphate. Protein N(pi)-phospho-L-histidine + D-Fructose <=> Protein histidine + D-Fructose 1-phosphate (R03232, EC 2.7.1.202). Catalysed by fructose PTS system EIIBC or EIIC component: N1495_05780.

This pathway is Fructose and mannose metabolism - Streptococcus didelphis.
KEGG pathway sdid00051
Class: Metabolism > Carbohydrate metabolism
